# Saa2
Organism: Mus musculus (translated from human by orthology)
Identifier: P05367
Protein name: Serum amyloid A-2 protein

Regulation collected from pathway and interaction resources:
1. Signalling regulators without a cited paper, each activates Saa2: Cntf, Il18, Il6, Mapk1, Tnf [Wang]
2. Signalling regulators without a cited paper, each inhibits Saa2: Fpr-s1, Fpr2 [Wang]
3. Cebpb (CCAAT/enhancer-binding protein beta) induces transcription of Saa2 [ExTRI, RegNetwork, TFactS, TRED, TRRUST, DoRothEA confidence A; PMID 12410800, 19755416, 8196668]
4. Rela (Transcription factor p65) induces transcription of Saa2 [ExTRI, HOCOMOCO, NTNU.Curated, TRRUST, DoRothEA confidence C; PMID 16236134, 23391827, 7706280]
5. Cebpa (CCAAT/enhancer-binding protein alpha) induces transcription of Saa2 [ARACNe-GTEx, HOCOMOCO, RegNetwork, TFactS, TRED, TRRUST, DoRothEA confidence A; PMID 12410800]
6. Ctnnb1 (Catenin beta-1) induces transcription of Saa2 [TFactS; PMID 12782598]
7. E2f4 (Transcription factor E2F4) regulates transcription of Saa2 [HTRIdb; PMID 17531812]
8. Nfkb1 (Nuclear factor NF-kappa-B p105 subunit) induces transcription of Saa2 [TFactS, TRRUST, DoRothEA confidence D; PMID 23391827]
9. Yy1 (Transcriptional repressor protein YY1) represses transcription of Saa2 [ExTRI, NTNU.Curated; PMID 8065357]